Dimethylallyl diphosphate biosynthesis in Actinomadura madurae

Class: Isoprenoid biosynthesis. Proteins placed by automatic annotation (unreviewed entries).

Sub-pathway: dimethylallyl diphosphate from (2E)-4-hydroxy-3-methylbutenyl diphosphate
Step 1 of 1: 4-hydroxy-3-methylbut-2-enyl diphosphate reductase (EC 1.17.7.4). Genes: ispH (SAMN04489713_115229, A0A1I5RS96)
  isopentenyl diphosphate + 2 oxidized [2Fe-2S]-[ferredoxin] + H2O = (2E)-4-hydroxy-3-methylbut-2-enyl diphosphate + 2 reduced [2Fe-2S]-[ferredoxin] + 2 H(+) [RHEA:24488]
  dimethylallyl diphosphate + 2 oxidized [2Fe-2S]-[ferredoxin] + H2O = (2E)-4-hydroxy-3-methylbut-2-enyl diphosphate + 2 reduced [2Fe-2S]-[ferredoxin] + 2 H(+) [RHEA:24825]
Step 1 of 1: 4-hydroxy-3-methylbut-2-enyl diphosphate reductase (EC 1.17.7.4). Genes: ispH (SAMN04489713_103518, A0A1I5D690)
  dimethylallyl diphosphate + 2 oxidized [2Fe-2S]-[ferredoxin] + H2O = (2E)-4-hydroxy-3-methylbut-2-enyl diphosphate + 2 reduced [2Fe-2S]-[ferredoxin] + 2 H(+) [RHEA:24825]
  isopentenyl diphosphate + 2 oxidized [2Fe-2S]-[ferredoxin] + H2O = (2E)-4-hydroxy-3-methylbut-2-enyl diphosphate + 2 reduced [2Fe-2S]-[ferredoxin] + 2 H(+) [RHEA:24488]

Sub-pathway: dimethylallyl diphosphate from isopentenyl diphosphate
Step 1 of 1: isopentenyl-diphosphate Delta-isomerase (EC 5.3.3.2). Genes: idi (SAMN04489713_102282, A0A1I4ZPG2)
  isopentenyl diphosphate = dimethylallyl diphosphate [RHEA:23284]
